# cystic lymphangioma

Organism: Mus musculus
Source: Rat Genome Database disease ontology annotations
Evidence codes: ISO sequence orthology

A cystic growth originating from lymphatic tissue. It is usually found in the neck, axilla, or groin.

Genes annotated directly (10):
- Col11a2 (collagen, type XI, alpha 2): ISO from ClinVar PMID:22246659
- Lztr1 (leucine-zipper-like transcriptional regulator, 1): ISO from ClinVar PMID:25741868
- Neb (nebulin): ISO from ClinVar PMID:25741868
- Nipbl (NIPBL cohesin loading factor): ISO from ClinVar PMID:15318302
- Pik3ca (phosphatidylinositol-4,5-bisphosphate 3-kinase catalytic subunit alpha): ISO from ClinVar PMID:15647370
- Ppp1cb (protein phosphatase 1 catalytic subunit beta): ISO from ClinVar PMID:25741868
- Ptpn11 (protein tyrosine phosphatase, non-receptor type 11): ISO from ClinVar PMID:11992261
- Ryr1 (ryanodine receptor 1, skeletal muscle): ISO from ClinVar PMID:25741868
- Sec23b (SEC23 homolog B, COPII coat complex component): ISO from ClinVar PMID:19561605
- Sufu (SUFU negative regulator of hedgehog signaling): ISO from ClinVar PMID:22958902

Genes annotated directly: ISO from ClinVar (4):
Kmt2c Trio Col1a1 Smarcb1

Further genes annotated to more specific terms (10):
Arid1a Ascc1 Cbl Cdc42 Cftr Mgat2 Nkx2-5 Pafah1b1 Piezo1 Sos1

Identifier: DOID:3081
Synonyms: Cystic Hygroma; Cystic Hygroma Colli; Cystic Hygromas; Cystic Lymphangiomas; Hygroma; Hygromas
Parent terms: is a lymphangioma
Child terms with annotated genes: Nuchal Bleb, Familial (17)
